Organism: Vibrio ouci. Proteins placed by automatic annotation (unreviewed entries).

Sub-pathway: (R)-lactate from methylglyoxal
Step 1 of 2: lactoylglutathione lyase (EC 4.4.1.5). Genes: gloA (ELS82_08580, A0A4Y8WGF5)
  (R)-S-lactoylglutathione = methylglyoxal + glutathione [RHEA:19069]
Step 2 of 2: hydroxyacylglutathione hydrolase (EC 3.1.2.6). Genes: gloB (ELS82_15455, A0A4Y8WDD9)
  an S-(2-hydroxyacyl)glutathione + H2O = a 2-hydroxy carboxylate + glutathione + H(+) [RHEA:21864]

Pathway: methylglyoxal degradation (secondary metabolite metabolism) in Vibrio ouci.
